superpathway of choline biosynthesis

Organism: Fragaria vesca subsp. Vesca
Source: Fvesca_vescaCyc enzyme list, placed on PMN pathways by enzyme name (computationally predicted pathway/genome database)

Identifier: PWY-4762
Pathway class: Fatty Acid and Lipid Biosynthesis
Sub-pathways: choline biosynthesis III; choline biosynthesis I
Evidence in the reference record: curator inference

Summary (from the reference record of this pathway):
Summary from MetaCyc: Choline is a fundamental metabolite in plants because of its contribution to the synthesis of the membrane phospholipid phosphatidylcholine, which accounts for 40 to 60% of lipids in non-plastid plant membranes [PMID 12215503]. Choline is also a precursor for the formation of glycine betaine (glycine betaine biosynthesis III (plants)) in certain plants such as spinach, where this osmoprotectant is accumulated and confers also tolerance to salinity, drought, and other environmental stresses. In addition choline has been recognized as an essential nutrient for humans [PMID 11481443]. The choline biosynthetic pathway enables plants to decouple choline synthesis from lipid metabolism (Kennedy pathway - triacylglycerol biosynthesis) and provides them with the metabolic flexibility to adapt to environmental conditions where large and variable amounts of choline are beneficial for survival [PMID 11461929]. The first step in choline biosynthesis is the direct decarboxylation of serine to ethanolamine [PMID 11461929], which is catalyzed by a serine decarboxylase unique to plants [PMID 14634155]. Ethanolamine is widely recognized as the entrance compound to choline biosynthesis. The synthesis of choline from ethanolamine may take place at three parallel pathways, where three consecutive N-methylation steps are carried out either on free-bases, phospho-bases [PMID 10799484], phosphatidyl-bases [PMID 11481443] or a mixture of the latter. The biosynthesis of choline appears to be regulated by a feedback response of phosphocholine inhibiting its own synthesis by decreasing N-methyltransferase (PEAMT) activities involved in the pathway [PMID 10799484]. The activity of PEAMT was considerably increased when plants were exposed to salt stress [PMID 10799484] [PMID 12232019], which is consistent with the high demand for choline as osmoprotectant precursor in such plants. The release of choline from the different pathway levels is species-specific. Phosphocholine can either be directly dephosphorylated to release choline as observed in spinach [PMID 12232019] or incorporated into phosphatidylcholine with the subsequent release of choline, as in tobacco [PMID 10806254].

Steps:
[choline biosynthesis I]
1. H+ + L-serine => ethanolamine + CO2 (EC 4.1.1; RXN-5641)
   no enzyme is linked to this step in the database
2. ethanolamine + ATP => H+ + O-phosphoethanolamine + ADP (EC 2.7.1.82; ETHANOLAMINE-KINASE-RXN)
   enzyme: ethanolamine kinase, encoded by FvH4_7g03960, FvH4_1g03540, FvH4_2g12980
3. S-adenosyl-L-methionine + O-phosphoethanolamine => H+ + S-adenosyl-L-homocysteine + N-methylethanolamine phosphate (EC 2.1.1.103; 2.1.1.103-RXN)
   enzyme: phosphoethanolamine N-methyltransferase, encoded by FvH4_6g51950, FvH4_7g23080, FvH4_5g17300
4. S-adenosyl-L-methionine + N-methylethanolamine phosphate => H+ + N-dimethylethanolamine phosphate + S-adenosyl-L-homocysteine (EC 2.1.1.103; RXN-5642)
   no enzyme is linked to this step in the database
5. S-adenosyl-L-methionine + N-dimethylethanolamine phosphate => H+ + phosphocholine + S-adenosyl-L-homocysteine (EC 2.1.1.103; RXN-5643)
   no enzyme is linked to this step in the database
6. phosphocholine + H2O => choline + phosphate (EC 3.1.3.75; RXN-5647; location: periplasm (sensu Gram-negative Bacteria))
   enzyme: phosphocholine phosphatase, encoded by FvH4_2g32070, FvH4_1g26000
[choline biosynthesis III]
7. H+ + phosphocholine + CTP => CDP-choline + diphosphate (EC 2.7.7.15; 2.7.7.15-RXN)
   enzyme: CTP:phosphocholine cytidylyltransferase, encoded by FvH4_6g39470, FvH4_3g12780
8. a 1,2-diacyl-sn-glycerol + CDP-choline => a phosphatidylcholine + CMP + H+ (EC 2.7.8.2; RXN-5781)
   enzyme: diacylglycerol cholinephosphotransferase, encoded by FvH4_4g28600, FvH4_6g29670
9. a phosphatidylcholine + H2O => a phosphatidate + choline + H+ (EC 3.1.4.4; PHOSCHOL-RXN)
   enzyme: phosphatidylcholine cholineesterase, encoded by FvH4_2g29120, FvH4_2g37900, FvH4_2g41120, FvH4_7g08510, FvH4_7g08520, FvH4_7g08521, FvH4_7g12760, FvH4_4g18810, FvH4_5g01270, FvH4_5g01272, FvH4_5g01274, FvH4_5g01290, FvH4_5g28780, FvH4_5g28800, FvH4_1g03170, FvH4_1g11000, FvH4_1g11020, FvH4_6g06940, FvH4_6g29920, FvH4_6g33140
[choline biosynthesis II]
10. S-adenosyl-L-methionine + ethanolamine => H+ + N-monomethylethanolamine + S-adenosyl-L-homocysteine (EC 2.1.1; RXN-5761)
11. S-adenosyl-L-methionine + N-monomethylethanolamine => H+ + N-dimethylethanolamine + S-adenosyl-L-homocysteine (EC 2.1.1; RXN-5762)
12. S-adenosyl-L-methionine + N-dimethylethanolamine => H+ + choline + S-adenosyl-L-homocysteine (EC 2.1.1; RXN-5763)

Genes (32): FvH4_7g03960, FvH4_1g03540, FvH4_2g12980, FvH4_6g51950, FvH4_7g23080, FvH4_5g17300, FvH4_2g32070, FvH4_1g26000, FvH4_6g39470, FvH4_3g12780, FvH4_4g28600, FvH4_6g29670, FvH4_2g29120, FvH4_2g37900, FvH4_2g41120, FvH4_7g08510, FvH4_7g08520, FvH4_7g08521, FvH4_7g12760, FvH4_4g18810, FvH4_5g01270, FvH4_5g01272, FvH4_5g01274, FvH4_5g01290, FvH4_5g28780, FvH4_5g28800, FvH4_1g03170, FvH4_1g11000, FvH4_1g11020, FvH4_6g06940, FvH4_6g29920, FvH4_6g33140
